sporopollenin precursors biosynthesis

Organism: Glycine max
Source: SoyCyc table of 20230103 (computationally predicted pathway/genome database)

Identifier: PWY-6733
Synonyms: sporopollenin monomer biosynthesis
Pathway class: Metabolic Clusters; Plant Cell Structures
Evidence in the reference record: experimental
References: PMID 21193572

Summary (from the reference record of this pathway):
Sporopollenin is a complex polymer that constitutes the outer (exine) layer of spores and pollen wall. The sporopollenin polymer confers on the exine physical strength, chemical inertness and elasticity. The chemical composition of sporopollenin remains poorly characterized due to its extreme resistance to chemical and biological degradations. However limited data indicates the presence of aliphatic polyhydroxy compounds and phenolic hydroxyl groups [PMID 14713155]. Several genes and their encoded enzymes involved in sporopollenin biosynthesis have been identified in the recent years [PMID 21193572, 19700560, 21193570, 17496121, 19218397]. The genetic and biochemical data further suggest that sporopollenin components include hydroxylated fatty acids and their derived tetraketide α-pyrones. The sporopollenin components are presumably coupled with ester and ether linkages. Nonetheless, the exact chemical nature of the sporopollenin polymer and its components still remains to be elucidated. For example, although in vitro enzyme characterization supports the presence of tetraketide α-pyrones but their occurrence in Arabidopsis has not been reported. CYP704B1, CYP703A2, ACOS5, PKSA, PKSB, TKPR1 and TKPR2 are tightly co-expressed.

Steps:
1. lauroyl-CoA + H2O => H+ + laurate + coenzyme A (EC 3.1.2.2; RXN-9627)
   enzyme: palmitoyl-CoA hydrolase, encoded by Glyma.18G246900, Glyma.18G232200, Glyma.18G224900, Glyma.18G232100, Glyma.18G232000, Glyma.18G232300, Glyma.03G015500, Glyma.03G009800, Glyma.09G260200, Glyma.09G246100, Glyma.07G075500, Glyma.07G075400, Glyma.07G071300, Glyma.07G205900, Glyma.07G018900, Glyma.08G204100, Glyma.02G139600, Glyma.02G224300, Glyma.04G204300, Glyma.04G204200
2. laurate + NADPH + dioxygen + H+ => 7-hydroxylaurate + NADP+ + H2O (EC 1.14.13.206; RXN-12186)
   no enzyme is linked to this step in the database
3. coenzyme A + 7-hydroxylaurate + ATP => 7-hydroxylauroyl-CoA + diphosphate + AMP (EC 6.2.1.3; RXN-12184)
   enzyme: long-chain-fatty-acid--CoA ligase, encoded by Glyma.09G029900, Glyma.07G242100, Glyma.15G135700, Glyma.08G185600, Glyma.02G059300, Glyma.17G031800, Glyma.16G142200
4. 7-hydroxylauroyl-CoA + 3 malonyl-CoA + 2 H+ => 2-(8-hydroxy-2-oxotridecyl)-6-oxopyran-4-olate + 3 CO2 + 4 coenzyme A (RXN-16407)
   enzyme: enzyme, encoded by Glyma.11G097900, Glyma.01G073600, Glyma.12G023832
5. 2-(8-hydroxy-2-oxotridecyl)-6-oxopyran-4-olate + NADPH + H+ => 2-(2,8-dihydroxytridecyl)-6-oxopyran-4-olate + NADP+ (EC 1.1.1; RXN-16406)
   enzyme: enzyme, encoded by Glyma.13G355600, Glyma.07G157200, Glyma.15G018500, Glyma.01G080700
6. 7-hydroxylauroyl-CoA + 2 NADPH + 2 H+ => dodecane-1,7-diol + coenzyme A + 2 NADP+ (EC 1.2.1.84; RXN-16408)
   no enzyme is linked to this step in the database
   follows step 3
7. stearoyl-CoA + H2O => H+ + stearate + coenzyme A (EC 3.1.2.2; RXN-9624)
   enzyme: palmitoyl-CoA hydrolase, encoded by Glyma.18G246900, Glyma.18G232200, Glyma.18G224900, Glyma.18G232100, Glyma.18G232000, Glyma.18G232300, Glyma.03G015500, Glyma.03G009800, Glyma.09G260200, Glyma.09G246100, Glyma.07G075500, Glyma.07G075400, Glyma.07G071300, Glyma.07G205900, Glyma.07G018900, Glyma.08G204100, Glyma.02G139600, Glyma.02G224300, Glyma.04G204300, Glyma.04G204200
8. stearate + dioxygen + a reduced [NADPH-hemoprotein reductase] => 18-hydroxystearate + an oxidized [NADPH-hemoprotein reductase] + H2O (EC 1.14.14.80; RXN-16399)
   enzyme: long-chain fatty acid omega-monooxygenase, encoded by Glyma.03G129200, Glyma.03G008100, Glyma.03G193500, Glyma.14G192500, Glyma.05G208981, Glyma.05G208900, Glyma.13G152202, Glyma.11G175900, Glyma.11G185700, Glyma.07G043300, Glyma.07G069500, Glyma.08G015600, Glyma.08G015650, Glyma.12G087200, Glyma.16G011701
9. 18-hydroxystearate + coenzyme A + ATP => 18-hydroxystearoyl-CoA + diphosphate + AMP (EC 6.2.1.3; RXN-16401)
   enzyme: long-chain-fatty-acid--CoA ligase, encoded by Glyma.18G076900, Glyma.19G218300, Glyma.06G112900, Glyma.14G149700, Glyma.U043801, Glyma.05G216600, Glyma.05G087900, Glyma.13G010100, Glyma.13G079900, Glyma.11G122500, Glyma.11G017900, Glyma.07G019100, Glyma.07G116200, Glyma.07G161900, Glyma.01G225200, Glyma.08G204300, Glyma.08G329700, Glyma.08G022401, Glyma.10G249700, Glyma.10G092900, Glyma.10G010800, Glyma.12G047400, Glyma.12G104450, Glyma.02G010300, Glyma.20G060300, Glyma.20G060100, Glyma.20G007900, Glyma.20G143900
10. 18-hydroxystearoyl-CoA + 2 NADPH + 2 H+ => 1,18-octadecane-diol + coenzyme A + 2 NADP+ (EC 1.2.1.84; RXN-16405)
   enzyme: alcohol-forming fatty acyl-CoA reductase (NADPH), encoded by Glyma.13G317600, Glyma.13G317700, Glyma.09G104650, Glyma.11G185000, Glyma.11G185100, Glyma.11G185300, Glyma.11G185200, Glyma.12G183400, Glyma.12G183300, Glyma.12G087400, Glyma.02G169100
11. oleoyl-CoA + H2O => H+ + oleate + coenzyme A (EC 3.1.2.2; RXN-9666)
   enzyme: palmitoyl-CoA hydrolase, encoded by Glyma.18G246900, Glyma.18G232200, Glyma.18G224900, Glyma.18G232100, Glyma.18G232000, Glyma.18G232300, Glyma.03G015500, Glyma.03G009800, Glyma.09G260200, Glyma.09G246100, Glyma.07G075500, Glyma.07G075400, Glyma.07G071300, Glyma.07G205900, Glyma.07G018900, Glyma.08G204100, Glyma.02G139600, Glyma.02G224300, Glyma.04G204300, Glyma.04G204200
12. oleate + dioxygen + a reduced [NADPH-hemoprotein reductase] => 18-hydroxyoleate + an oxidized [NADPH-hemoprotein reductase] + H2O (EC 1.14.14.80; RXN-16400)
   enzyme: oleate 18-hydroxylase, encoded by Glyma.20G152333
   enzyme: long-chain fatty acid omega-monooxygenase, encoded by Glyma.03G129200, Glyma.03G008100, Glyma.03G193500, Glyma.14G192500, Glyma.05G208981, Glyma.05G208900, Glyma.13G152202, Glyma.11G175900, Glyma.11G185700, Glyma.07G043300, Glyma.07G069500, Glyma.08G015600, Glyma.08G015650, Glyma.12G087200, Glyma.16G011701
13. 18-hydroxyoleate + coenzyme A + ATP => 18-hydroxyoleoyl-CoA + diphosphate + AMP (EC 6.2.1.3; RXN-16402)
   enzyme: long-chain-fatty-acid--CoA ligase, encoded by Glyma.18G076900, Glyma.19G218300, Glyma.06G112900, Glyma.14G149700, Glyma.U043801, Glyma.05G216600, Glyma.05G087900, Glyma.13G010100, Glyma.13G079900, Glyma.11G122500, Glyma.11G017900, Glyma.07G019100, Glyma.07G116200, Glyma.07G161900, Glyma.01G225200, Glyma.08G204300, Glyma.08G329700, Glyma.08G022401, Glyma.10G249700, Glyma.10G092900, Glyma.10G010800, Glyma.12G047400, Glyma.12G104450, Glyma.02G010300, Glyma.20G060300, Glyma.20G060100, Glyma.20G007900, Glyma.20G143900
14. 18-hydroxyoleoyl-CoA + 2 NADPH + 2 H+ => (9Z)-octadec-9-ene-1,18-diol + coenzyme A + 2 NADP+ (EC 1.2.1.84; RXN-16404)
   enzyme: alcohol-forming fatty acyl-CoA reductase (NADPH), encoded by Glyma.13G317600, Glyma.13G317700, Glyma.09G104650, Glyma.11G185000, Glyma.11G185100, Glyma.11G185300, Glyma.11G185200, Glyma.12G183400, Glyma.12G183300, Glyma.12G087400, Glyma.02G169100
15. palmitoyl-CoA + H2O => H+ + palmitate + coenzyme A (EC 3.1.2.2; PALMITOYL-COA-HYDROLASE-RXN)
   enzyme: palmitoyl-CoA thioesterase, encoded by Glyma.01G231600, Glyma.11G014500, Glyma.03G197700, Glyma.18G246900, Glyma.18G232200, Glyma.18G232100, Glyma.18G232000, Glyma.18G232300, Glyma.03G009800, Glyma.09G260200, Glyma.09G246100, Glyma.07G071300, Glyma.07G205900, Glyma.02G139600
   enzyme: palmitoyl-CoA hydrolase, encoded by Glyma.18G224900, Glyma.03G015500, Glyma.07G075500, Glyma.07G075400, Glyma.07G018900, Glyma.08G204100, Glyma.02G224300, Glyma.04G204300, Glyma.04G204200
16. palmitate + dioxygen + a reduced [NADPH-hemoprotein reductase] => 16-hydroxypalmitate + an oxidized [NADPH-hemoprotein reductase] + H2O (EC 1.14.14.80; RXN-16398)
   enzyme: palmitate ω-hydroxylase, encoded by Glyma.20G152333
   enzyme: long-chain fatty acid omega-monooxygenase, encoded by Glyma.03G129200, Glyma.03G008100, Glyma.03G193500, Glyma.14G192500, Glyma.05G208981, Glyma.05G208900, Glyma.13G152202, Glyma.11G175900, Glyma.11G185700, Glyma.07G043300, Glyma.07G069500, Glyma.08G015600, Glyma.08G015650, Glyma.12G087200, Glyma.16G011701
17. 16-hydroxypalmitate + coenzyme A + ATP => 16-hydroxypalmitoyl-CoA + diphosphate + AMP (EC 6.2.1.3; RXN-16389)
   enzyme: long-chain-fatty-acid--CoA ligase, encoded by Glyma.18G076900, Glyma.19G218300, Glyma.06G112900, Glyma.14G149700, Glyma.U043801, Glyma.05G216600, Glyma.05G087900, Glyma.13G010100, Glyma.13G079900, Glyma.11G122500, Glyma.11G017900, Glyma.07G019100, Glyma.07G116200, Glyma.07G161900, Glyma.01G225200, Glyma.08G204300, Glyma.08G329700, Glyma.08G022401, Glyma.10G249700, Glyma.10G092900, Glyma.10G010800, Glyma.12G047400, Glyma.12G104450, Glyma.02G010300, Glyma.20G060300, Glyma.20G060100, Glyma.20G007900, Glyma.20G143900
18. 16-hydroxypalmitoyl-CoA + 2 NADPH + 2 H+ => 1,16-hexadecane-diol + coenzyme A + 2 NADP+ (EC 1.2.1.84; RXN-16403)
   enzyme: alcohol-forming fatty acyl-CoA reductase (NADPH), encoded by Glyma.13G317600, Glyma.13G317700, Glyma.09G104650, Glyma.11G185000, Glyma.11G185100, Glyma.11G185300, Glyma.11G185200, Glyma.12G183400, Glyma.12G183300, Glyma.12G087400, Glyma.02G169100

Genes (92): Glyma.18G246900, Glyma.18G232200, Glyma.18G224900, Glyma.18G232100, Glyma.18G232000, Glyma.18G232300, Glyma.03G015500, Glyma.03G009800, Glyma.09G260200, Glyma.09G246100, Glyma.07G075500, Glyma.07G075400, Glyma.07G071300, Glyma.07G205900, Glyma.07G018900, Glyma.08G204100, Glyma.02G139600, Glyma.02G224300, Glyma.04G204300, Glyma.04G204200, Glyma.09G029900, Glyma.07G242100, Glyma.15G135700, Glyma.08G185600, Glyma.02G059300, Glyma.17G031800, Glyma.16G142200, Glyma.11G097900, Glyma.01G073600, Glyma.12G023832, Glyma.13G355600, Glyma.07G157200, Glyma.15G018500, Glyma.01G080700, Glyma.03G129200, Glyma.03G008100, Glyma.03G193500, Glyma.14G192500, Glyma.05G208981, Glyma.05G208900, Glyma.13G152202, Glyma.11G175900, Glyma.11G185700, Glyma.07G043300, Glyma.07G069500, Glyma.08G015600, Glyma.08G015650, Glyma.12G087200, Glyma.16G011701, Glyma.18G076900, Glyma.19G218300, Glyma.06G112900, Glyma.14G149700, Glyma.U043801, Glyma.05G216600, Glyma.05G087900, Glyma.13G010100, Glyma.13G079900, Glyma.11G122500, Glyma.11G017900, Glyma.07G019100, Glyma.07G116200, Glyma.07G161900, Glyma.01G225200, Glyma.08G204300, Glyma.08G329700, Glyma.08G022401, Glyma.10G249700, Glyma.10G092900, Glyma.10G010800, Glyma.12G047400, Glyma.12G104450, Glyma.02G010300, Glyma.20G060300, Glyma.20G060100, Glyma.20G007900, Glyma.20G143900, Glyma.13G317600, Glyma.13G317700, Glyma.09G104650, Glyma.11G185000, Glyma.11G185100, Glyma.11G185300, Glyma.11G185200, Glyma.12G183400, Glyma.12G183300, Glyma.12G087400, Glyma.02G169100, Glyma.20G152333, Glyma.01G231600, Glyma.11G014500, Glyma.03G197700
